A KEGG organism pathway
Organism: Mycolicibacterium rufum (Prokaryotes > Bacteria > Actinomycetota > Mycolicibacterium)
The steps and any description are KEGG's general ones. This genome's genes are matched to them by orthology.

Reaction sequence 1:
1. L-Ornithine <=> L-Glutamate 5-semialdehyde. L-Ornithine + 2-Oxoglutarate <=> L-Glutamate 5-semialdehyde + L-Glutamate (R00667, EC 2.6.1.13). Catalysed by ornithine--oxo-acid transaminase: rocD (MJO55_05285).
2. L-Glutamate 5-semialdehyde <=> (S)-1-Pyrroline-5-carboxylate. L-Glutamate 5-semialdehyde <=> (S)-1-Pyrroline-5-carboxylate + H2O (R03314). Non-enzymatic.
3. (S)-1-Pyrroline-5-carboxylate <=> L-Proline. L-Proline + NAD+ <=> (S)-1-Pyrroline-5-carboxylate + NADH + H+ (R01248, EC 1.5.1.2). Catalysed by pyrroline-5-carboxylate reductase: proC (MJO55_03405). Alternatively: L-Proline + NADP+ <=> (S)-1-Pyrroline-5-carboxylate + NADPH + H+ (R01251, EC 1.5.1.2). Catalysed by pyrroline-5-carboxylate reductase: proC.
4. L-Proline => (S)-1-Pyrroline-5-carboxylate. L-Proline + Quinone <=> (S)-1-Pyrroline-5-carboxylate + Hydroquinone (R01253, EC 1.5.5.2). Catalysed by proline dehydrogenase: MJO55_20405.

Reaction sequence 2:
1. L-Glutamate => L-Glutamyl 5-phosphate. ATP + L-Glutamate <=> ADP + L-Glutamyl 5-phosphate (R00239, EC 2.7.2.11). Catalysed by glutamate 5-kinase: proB (MJO55_17950).
2. L-Glutamyl 5-phosphate => L-Glutamate 5-semialdehyde. L-Glutamate 5-semialdehyde + Orthophosphate + NADP+ <=> L-Glutamyl 5-phosphate + NADPH + H+ (R03313, EC 1.2.1.41). Catalysed by glutamate-5-semialdehyde dehydrogenase: MJO55_17900.
3. L-Glutamate 5-semialdehyde <=> (S)-1-Pyrroline-5-carboxylate. L-Glutamate 5-semialdehyde <=> (S)-1-Pyrroline-5-carboxylate + H2O (R03314). Non-enzymatic.
4. (S)-1-Pyrroline-5-carboxylate <=> L-Proline. Reaction R01251 (proC), as in step 3 of reaction sequence 1.

Reaction sequence 3:
1. L-Arginine => L-Ornithine. L-Arginine + 2 H2O <=> L-Ornithine + CO2 + 2 Ammonia (R13308, EC 3.5.3.27). Catalysed by arginine dihydrolase: MJO55_05290.
2. L-Ornithine => Putrescine. L-Ornithine <=> Putrescine + CO2 (R00670, EC 4.1.1.17). Catalysed by ornithine decarboxylase: MJO55_22195.

Reaction sequence 4 (genes listed for only part of it):
1. Putrescine => N-Acetylputrescine. Reaction R01156. No gene is listed for this step.
2. N-Acetylputrescine => N4-Acetylaminobutanal. N-Acetylputrescine + H2O + Oxygen <=> N4-Acetylaminobutanal + Ammonia + Hydrogen peroxide (R04025, EC 1.4.3.4). Catalysed by monoamine oxidase: MJO55_25430, MJO55_08295, MJO55_21335.
3. N4-Acetylaminobutanal => 4-Acetamidobutanoate. N4-Acetylaminobutanal + NAD+ + H2O <=> 4-Acetamidobutanoate + NADH + H+ (R05050, EC 1.2.1.3). Catalysed by aldehyde dehydrogenase (NAD+): MJO55_22540, MJO55_23500, MJO55_00445, MJO55_01155, MJO55_04595, MJO55_18800.
4. 4-Acetamidobutanoate => 4-Aminobutanoate. Reaction R01987. No gene is listed for this step.

Further reactions:
Agmatine => Putrescine. Agmatine + H2O <=> Putrescine + Urea (R01157, EC 3.5.3.11). Catalysed by agmatinase: MJO55_03255, speB (MJO55_14450).
gamma-Glutamyl-gamma-aminobutyraldehyde => 4-(L-gamma-Glutamylamino)butanoate. gamma-Glutamyl-gamma-aminobutyraldehyde + NAD+ + H2O <=> 4-(L-gamma-Glutamylamino)butanoate + NADH + H+ (R07417, EC 1.2.1.99). Catalysed by 4-(gamma-glutamylamino)butanal dehydrogenase: MJO55_07985.
gamma-Glutamyl-gamma-aminobutyraldehyde => 4-(L-gamma-Glutamylamino)butanoate. gamma-Glutamyl-gamma-aminobutyraldehyde + NADP+ + H2O <=> 4-(L-gamma-Glutamylamino)butanoate + NADPH + H+ (R07418, EC 1.2.1.99). Catalysed by 4-(gamma-glutamylamino)butanal dehydrogenase: MJO55_07985.
L-Glutamate 5-semialdehyde => L-Glutamate. L-Glutamate 5-semialdehyde + NADP+ + H2O <=> L-Glutamate + NADPH + H+ (R13148, EC 1.2.1.88). Catalysed by 1-pyrroline-5-carboxylate dehydrogenase: pruA (MJO55_20410).
4-Guanidinobutanamide => 4-Guanidinobutanoate. 4-Guanidinobutanamide + H2O <=> 4-Guanidinobutanoate + Ammonia (R03180, EC 3.5.1.4). Catalysed by amidase: MJO55_26955, MJO55_10015, MJO55_14600, MJO55_17360.
N-Carbamoylputrescine => Putrescine. N-Carbamoylputrescine + H2O <=> Putrescine + CO2 + Ammonia (R01152, EC 3.5.1.53). Catalysed by N-carbamoylputrescine amidase: MJO55_04765.
4-Aminobutyraldehyde => 4-Aminobutanoate. 4-Aminobutyraldehyde + NADP+ + H2O <=> 4-Aminobutanoate + NADPH + H+ (R01986, EC 1.2.1.3). Catalysed by aldehyde dehydrogenase (NAD+): MJO55_22540, MJO55_23500, MJO55_00445, MJO55_01155, MJO55_04595, MJO55_18800.
4-Aminobutyraldehyde => 4-Aminobutanoate. 4-Aminobutyraldehyde + NAD+ + H2O <=> 4-Aminobutanoate + NADH + H+ (R02549, EC 1.2.1.3). Catalysed by aldehyde dehydrogenase (NAD+): MJO55_22540, MJO55_23500, MJO55_00445, MJO55_01155, MJO55_04595, MJO55_18800.
Creatinine <=> Creatine. Creatinine + H2O <=> Creatine (R01884, EC 3.5.2.10). Catalysed by creatinine amidohydrolase: MJO55_00175.
Creatinine => N-Methylhydantoin. Creatinine + H2O <=> N-Methylhydantoin + Ammonia (R02922, EC 3.5.4.21). Catalysed by cytosine/creatinine deaminase: MJO55_18275.
L-Glutamate 5-semialdehyde => L-Glutamate. L-Glutamate 5-semialdehyde + NAD+ + H2O <=> L-Glutamate + NADH + H+ (R00245, EC 1.2.1.88). Catalysed by 1-pyrroline-5-carboxylate dehydrogenase: pruA.
(S)-1-Pyrroline-5-carboxylate => L-Glutamate. (S)-1-Pyrroline-5-carboxylate + NAD+ + 2 H2O <=> L-Glutamate + NADH + H+ (R00707, EC 1.2.1.88). Catalysed by 1-pyrroline-5-carboxylate dehydrogenase: pruA.
L-1-Pyrroline-3-hydroxy-5-carboxylate => Hydroxyproline. Hydroxyproline + NAD+ <=> L-1-Pyrroline-3-hydroxy-5-carboxylate + NADH + H+ (R03291, EC 1.5.1.2). Catalysed by pyrroline-5-carboxylate reductase: proC.
L-1-Pyrroline-3-hydroxy-5-carboxylate => Hydroxyproline. Hydroxyproline + NADP+ <=> L-1-Pyrroline-3-hydroxy-5-carboxylate + NADPH + H+ (R03293, EC 1.5.1.2). Catalysed by pyrroline-5-carboxylate reductase: proC.
L-4-Hydroxyglutamate semialdehyde => L-erythro-4-Hydroxyglutamate. L-erythro-4-Hydroxyglutamate + NADH + H+ <=> L-4-Hydroxyglutamate semialdehyde + NAD+ + H2O (R05051, EC 1.2.1.88). Catalysed by 1-pyrroline-5-carboxylate dehydrogenase: pruA.
L-1-Pyrroline-3-hydroxy-5-carboxylate => L-erythro-4-Hydroxyglutamate. L-1-Pyrroline-3-hydroxy-5-carboxylate + NAD+ + 2 H2O <=> L-erythro-4-Hydroxyglutamate + NADH + H+ (R04444, EC 1.2.1.88). Catalysed by 1-pyrroline-5-carboxylate dehydrogenase: pruA.
L-1-Pyrroline-3-hydroxy-5-carboxylate => L-erythro-4-Hydroxyglutamate. L-1-Pyrroline-3-hydroxy-5-carboxylate + NADP+ + 2 H2O <=> L-erythro-4-Hydroxyglutamate + NADPH + H+ (R04445, EC 1.2.1.88). Catalysed by 1-pyrroline-5-carboxylate dehydrogenase: pruA.
Peptide => L-Proline. Peptide + H2O <=> L-Proline + Peptide (R00135, EC 3.4.11.5). Catalysed by proline iminopeptidase: MJO55_19915.

Other genes on the map:
speB (MJO55_04710): agmatinase [K25365; EC 3.5.3.7, 3.5.3.10]
speB (MJO55_20505): agmatinase [K25365; EC 3.5.3.7, 3.5.3.10]

This pathway is Arginine and proline metabolism - Mycolicibacterium rufum.
KEGG pathway mrf00330
Class: Metabolism > Amino acid metabolism

Modules complete in this genome:
Polyamine biosynthesis, arginine => ornithine => putrescine (M00134)
Proline biosynthesis, glutamate => proline (M00015)
Proline degradation, proline => glutamate (M00970)
Proline metabolism (M00972)
